IMP biosynthesis via de novo pathway in Parasutterella muris

Class: Purine metabolism. Proteins placed by automatic annotation (unreviewed entries).

Sub-pathway: IMP from 5-formamido-1-(5-phospho-D-ribosyl)imidazole-4-carboxamide
Step 1 of 1: IMP cyclohydrolase (EC 3.5.4.10); phosphoribosylaminoimidazolecarboxamide formyltransferase (EC 2.1.2.3). Genes: purH (E5987_03710, A0A6L6YHJ7)
  IMP + H2O = 5-formamido-1-(5-phospho-D-ribosyl)imidazole-4-carboxamide [RHEA:18445]
  (6R)-10-formyltetrahydrofolate + 5-amino-1-(5-phospho-beta-D-ribosyl)imidazole-4-carboxamide = 5-formamido-1-(5-phospho-D-ribosyl)imidazole-4-carboxamide + (6S)-5,6,7,8-tetrahydrofolate [RHEA:22192]

Sub-pathway: N(1)-(5-phospho-D-ribosyl)glycinamide from 5-phospho-alpha-D-ribose 1-diphosphate
Step 1 of 2: amidophosphoribosyltransferase (EC 2.4.2.14). Genes: purF (E5987_08810, A0A6L6YI01)
  5-phospho-beta-D-ribosylamine + L-glutamate + diphosphate = 5-phospho-alpha-D-ribose 1-diphosphate + L-glutamine + H2O [RHEA:14905]
Step 2 of 2: phosphoribosylamine--glycine ligase (EC 6.3.4.13). Genes: purD (E5987_06955, A0A6L6YH20)
  5-phospho-beta-D-ribosylamine + glycine + ATP = N(1)-(5-phospho-beta-D-ribosyl)glycinamide + ADP + phosphate + H(+) [RHEA:17453]

Sub-pathway: N(2)-formyl-N(1)-(5-phospho-D-ribosyl)glycinamide from N(1)-(5-phospho-D-ribosyl)glycinamide (10-formyl THF route)
Step 1 of 1: phosphoribosylglycinamide formyltransferase 1 (EC 2.1.2.2). Genes: purN (E5987_04815, A0A6L6YFU7)
  N(1)-(5-phospho-beta-D-ribosyl)glycinamide + (6R)-10-formyltetrahydrofolate = N(2)-formyl-N(1)-(5-phospho-beta-D-ribosyl)glycinamide + (6S)-5,6,7,8-tetrahydrofolate + H(+) [RHEA:15053]

Sub-pathway: 5-amino-1-(5-phospho-D-ribosyl)imidazole from N(2)-formyl-N(1)-(5-phospho-D-ribosyl)glycinamide
Step 1 of 2: phosphoribosylformylglycinamidine synthase (EC 6.3.5.3). Genes: purL (E5987_03545, A0A6L6YF66)
  N(2)-formyl-N(1)-(5-phospho-beta-D-ribosyl)glycinamide + L-glutamine + ATP + H2O = 2-formamido-N(1)-(5-O-phospho-beta-D-ribosyl)acetamidine + L-glutamate + ADP + phosphate + H(+) [RHEA:17129]
Step 2 of 2: phosphoribosylformylglycinamidine cyclo-ligase (EC 6.3.3.1). Genes: purM (E5987_08535, A0A6L6YKN4)
  2-formamido-N(1)-(5-O-phospho-beta-D-ribosyl)acetamidine + ATP = 5-amino-1-(5-phospho-beta-D-ribosyl)imidazole + ADP + phosphate + H(+) [RHEA:23032]

Sub-pathway: 5-amino-1-(5-phospho-D-ribosyl)imidazole-4-carboxylate from 5-amino-1-(5-phospho-D-ribosyl)imidazole (N5-CAIR route)
Step 1 of 2: 5-(carboxyamino)imidazole ribonucleotide synthase (EC 6.3.4.18). Genes: purK (E5987_05450, A0A6L6YIV3)
  5-amino-1-(5-phospho-beta-D-ribosyl)imidazole + hydrogencarbonate + ATP = 5-carboxyamino-1-(5-phospho-D-ribosyl)imidazole + ADP + phosphate + 2 H(+) [RHEA:19317]
Step 2 of 2: 5-(carboxyamino)imidazole ribonucleotide mutase (EC 5.4.99.18). Genes: purE (E5987_05455, A0A6L6YH02)
  5-carboxyamino-1-(5-phospho-D-ribosyl)imidazole + H(+) = 5-amino-1-(5-phospho-D-ribosyl)imidazole-4-carboxylate [RHEA:13193]

Sub-pathway: 5-amino-1-(5-phospho-D-ribosyl)imidazole-4-carboxamide from 5-amino-1-(5-phospho-D-ribosyl)imidazole-4-carboxylate
Step 1 of 2: phosphoribosylaminoimidazolesuccinocarboxamide synthase (EC 6.3.2.6). Genes: purC (E5987_05460, A0A6L6YG02)
  5-amino-1-(5-phospho-D-ribosyl)imidazole-4-carboxylate + L-aspartate + ATP = (2S)-2-[5-amino-1-(5-phospho-beta-D-ribosyl)imidazole-4-carboxamido]succinate + ADP + phosphate + 2 H(+) [RHEA:22628]
Step 2 of 2: adenylosuccinate lyase (EC 4.3.2.2). Genes: purB (E5987_05340, A0A6L6YMZ7)
  N(6)-(1,2-dicarboxyethyl)-AMP = fumarate + AMP [RHEA:16853]
  (2S)-2-[5-amino-1-(5-phospho-beta-D-ribosyl)imidazole-4-carboxamido]succinate = 5-amino-1-(5-phospho-beta-D-ribosyl)imidazole-4-carboxamide + fumarate [RHEA:23920]
